Organism: Fibrobacter succinogenes sub succinogenes S85, genome GCF_000024665.1 (Other_Bacteria); 33 of 33 orthologous groups of one pathway present.

- RplA, Ribosomal protein L1 (COG0081): FISUC_RS06340 (WP_014545989.1, 228 aa)
- RplB, Ribosomal protein L2 (COG0090): FISUC_RS07070 (WP_014546114.1, 276 aa)
- RplC, Ribosomal protein L3 (COG0087): FISUC_RS07085 (WP_014546116.1, 205 aa)
- RplD, Ribosomal protein L4 (COG0088): FISUC_RS07080 (WP_014546115.1, 206 aa)
- RplE, Ribosomal protein L5 (COG0094): FISUC_RS07025 (WP_014546107.1, 179 aa)
- RplF, Ribosomal protein L6P/L9E (COG0097): FISUC_RS07010 (WP_014546104.1, 179 aa)
- RplI, Ribosomal protein L9 (COG0359): FISUC_RS02410 (WP_012820326.1, 148 aa)
- RplJ, Ribosomal protein L10 (COG0244): FISUC_RS06335 (WP_014545988.1, 177 aa)
- RplK, Ribosomal protein L11 (COG0080): FISUC_RS06345 (WP_014545990.1, 141 aa)
- RplL, Ribosomal protein L7/L12 (COG0222): FISUC_RS06330 (WP_015731969.1, 124 aa), FISUC_RS13095 (WP_014547207.1, 1265 aa)
- RplM, Ribosomal protein L13 (COG0102): FISUC_RS04870 (WP_014545714.1, 142 aa)
- RplN, Ribosomal protein L14 (COG0093): FISUC_RS07035 (WP_015732011.1, 122 aa)
- RplO, Ribosomal protein L15 (COG0200): FISUC_RS06990 (WP_014546100.1, 146 aa)
- RplP, Ribosomal protein L16/L10AE (COG0197): FISUC_RS07050 (WP_014546110.1, 137 aa)
- RplQ, Ribosomal protein L17 (COG0203): FISUC_RS06960 (WP_015732008.1, 157 aa)
- RplR, Ribosomal protein L18 (COG0256): FISUC_RS07005 (WP_014546103.1, 123 aa)
- RplS, Ribosomal protein L19 (COG0335): FISUC_RS12095 (WP_014547026.1, 115 aa)
- RplT, Ribosomal protein L20 (COG0292): FISUC_RS03970 (WP_014545552.1, 116 aa)
- RplU, Ribosomal protein L21 (COG0261): FISUC_RS15295 (WP_014545146.1, 161 aa)
- RplV, Ribosomal protein L22 (COG0091): FISUC_RS07060 (WP_014546112.1, 116 aa)
- RplW, Ribosomal protein L23 (COG0089): FISUC_RS07075 (WP_015732013.1, 100 aa)
- RplX, Ribosomal protein L24 (COG0198): FISUC_RS07030 (WP_014546108.1, 99 aa)
- RplY, Ribosomal protein L25 (general stress protein Ctc) (COG1825): FISUC_RS12280 (WP_014547056.1, 207 aa)
- RpmA, Ribosomal protein L27 (COG0211): FISUC_RS15290 (WP_014545145.1, 86 aa)
- RpmB, Ribosomal protein L28 (COG0227): FISUC_RS09735 (WP_014546602.1, 73 aa)
- RpmC, Ribosomal protein L29 (COG0255): FISUC_RS07045 (WP_014546109.1, 63 aa)
- RpmD, Ribosomal protein L30/L7E (COG1841): FISUC_RS06995 (WP_014546101.1, 59 aa)
- RpmE, Ribosomal protein L31 (COG0254): FISUC_RS01115 (WP_012820063.1, 102 aa)
- RpmF, Ribosomal protein L32 (COG0333): FISUC_RS10100 (WP_014546669.1, 62 aa)
- RpmG, Ribosomal protein L33 (COG0267): FISUC_RS06365 (WP_014545993.1, 50 aa)
- RpmH, Ribosomal protein L34 (COG0230): FISUC_RS08725 (WP_014546417.1, 51 aa)
- RpmI, Ribosomal protein L35 (COG0291): FISUC_RS03975 (WP_014545553.1, 65 aa)
- RpmJ, Ribosomal protein L36 (COG0257): FISUC_RS06980 (WP_014546097.1, 38 aa)

Pathway or system: Ribosome 50S subunit.
